D-alanine biosynthesis in Edaphobacillus lindanitolerans

Class: Amino-acid biosynthesis. Proteins placed by automatic annotation (unreviewed entries).

Sub-pathway: D-alanine from L-alanine
Step 1 of 1: alanine racemase (EC 5.1.1.1). Genes: SAMN05428946_2445 (A0A1U7PMA5)
  L-alanine = D-alanine [RHEA:20249]
